Regulon: Sphfalx0016s0124 targets
Species: Sphagnum fallax
Database: PlantRegMap
Method: promoter scan with the factor's binding motif, no further support

Genes with the motif in their promoter (1051):
Sphfalx0040s0050, Sphfalx0019s0026, Sphfalx0248s0013, Sphfalx0011s0007, Sphfalx0208s0016, Sphfalx0454s0001, Sphfalx0004s0307, Sphfalx0002s0147, Sphfalx0045s0008, Sphfalx0032s0038, Sphfalx0014s0026, Sphfalx0031s0163, Sphfalx0114s0010, Sphfalx0000s0424, Sphfalx0075s0098, Sphfalx0110s0068, Sphfalx0167s0008, Sphfalx0005s0116, Sphfalx0253s0015, Sphfalx0092s0041, Sphfalx0020s0081, Sphfalx0000s0667, Sphfalx0082s0008, Sphfalx0046s0029, Sphfalx0048s0002,
Sphfalx0355s0011, Sphfalx0016s0018, Sphfalx0206s0011, Sphfalx0203s0024, Sphfalx0006s0057, Sphfalx0124s0034, Sphfalx0076s0014, Sphfalx0000s0213, Sphfalx0008s0134, Sphfalx0051s0065, Sphfalx0005s0232, Sphfalx0039s0082, Sphfalx0267s0016, Sphfalx0003s0224, Sphfalx0082s0026, Sphfalx0030s0043, Sphfalx0129s0002, Sphfalx0006s0219, Sphfalx0008s0092, Sphfalx0135s0004, Sphfalx0019s0081, Sphfalx0126s0030, Sphfalx0078s0053, Sphfalx0157s0034, Sphfalx0011s0243,
Sphfalx0013s0211, Sphfalx0299s0004, Sphfalx0141s0030, Sphfalx0024s0062, Sphfalx0315s0013, Sphfalx0009s0153, Sphfalx0060s0062, Sphfalx0073s0082, Sphfalx0014s0060, Sphfalx0187s0015, Sphfalx0060s0050, Sphfalx0000s0695, Sphfalx0298s0010, Sphfalx0054s0080, Sphfalx0087s0015, Sphfalx0003s0198, Sphfalx0288s0001, Sphfalx0130s0055, Sphfalx0022s0110, Sphfalx0009s0135, Sphfalx0054s0070, Sphfalx0026s0128, Sphfalx0032s0013, Sphfalx0000s0437, Sphfalx0059s0039,
Sphfalx0004s0223, Sphfalx0086s0066, Sphfalx0065s0093, Sphfalx0125s0043, Sphfalx0003s0068, Sphfalx0020s0233, Sphfalx0059s0103, Sphfalx0078s0015, Sphfalx0099s0015, Sphfalx0044s0056, Sphfalx0079s0075, Sphfalx0015s0042, Sphfalx0017s0189, Sphfalx0005s0220, Sphfalx0022s0175, Sphfalx0071s0021, Sphfalx0003s0009, Sphfalx0098s0087, Sphfalx0002s0224, Sphfalx0016s0051, Sphfalx0061s0092, Sphfalx0094s0060, Sphfalx0059s0058, Sphfalx0096s0046, Sphfalx0130s0061,
Sphfalx0001s0139, Sphfalx0062s0073, Sphfalx0171s0001, Sphfalx0139s0032, Sphfalx0078s0016, Sphfalx0038s0095, Sphfalx0076s0025, Sphfalx0109s0080, Sphfalx0155s0016, Sphfalx0094s0024, Sphfalx0229s0008, Sphfalx0084s0013, Sphfalx0030s0083, Sphfalx0040s0042, Sphfalx0150s0028, Sphfalx0199s0028, Sphfalx0000s0458, Sphfalx0021s0179, Sphfalx0088s0075, Sphfalx0221s0005, Sphfalx0110s0010, Sphfalx0043s0064, Sphfalx0014s0028, Sphfalx0010s0068, Sphfalx0029s0075,
Sphfalx0004s0093, Sphfalx0228s0006, Sphfalx0082s0045, Sphfalx0064s0011, Sphfalx0007s0219, Sphfalx0018s0078, Sphfalx0163s0011, Sphfalx0187s0035, Sphfalx0037s0085, Sphfalx0032s0070, Sphfalx0010s0065, Sphfalx0005s0319, Sphfalx0063s0032, Sphfalx0042s0039, Sphfalx0013s0104, Sphfalx0164s0030, Sphfalx0101s0064, Sphfalx0000s0259, Sphfalx0018s0050, Sphfalx0002s0176, Sphfalx0010s0091, Sphfalx0160s0009, Sphfalx0026s0113, Sphfalx0076s0066, Sphfalx0011s0251,
Sphfalx0068s0050, Sphfalx0081s0016, Sphfalx0226s0005, Sphfalx0013s0040, Sphfalx0169s0024, Sphfalx0127s0058, Sphfalx0269s0001, Sphfalx0237s0008, Sphfalx0038s0069, Sphfalx0199s0024, Sphfalx0074s0037, Sphfalx0321s0010, Sphfalx0015s0055, Sphfalx0215s0022, Sphfalx0014s0157, Sphfalx0007s0002, Sphfalx0281s0018, Sphfalx0152s0030, Sphfalx0001s0226, Sphfalx0006s0067, Sphfalx0082s0067, Sphfalx0102s0064, Sphfalx0281s0010, Sphfalx0000s0471, Sphfalx0026s0159,
Sphfalx0038s0065, Sphfalx0001s0400, Sphfalx0026s0176, Sphfalx0005s0256, Sphfalx0018s0196, Sphfalx0016s0156, Sphfalx0013s0139, Sphfalx0010s0082, Sphfalx0032s0126, Sphfalx0008s0019, Sphfalx0053s0017, Sphfalx0002s0333, Sphfalx0121s0027, Sphfalx0092s0050, Sphfalx0032s0002, Sphfalx0234s0008, Sphfalx0307s0005, Sphfalx0043s0087, Sphfalx0018s0036, Sphfalx0099s0076, Sphfalx0375s0004, Sphfalx0194s0027, Sphfalx0228s0030, Sphfalx0095s0048, Sphfalx0121s0032,
Sphfalx0013s0235, Sphfalx0005s0126, Sphfalx0032s0098, Sphfalx0130s0027, Sphfalx0199s0006, Sphfalx0075s0063, Sphfalx0242s0011, Sphfalx0008s0205, Sphfalx0078s0007, Sphfalx0063s0012, Sphfalx0173s0028, Sphfalx0087s0075, Sphfalx0015s0251, Sphfalx0038s0054, Sphfalx0024s0120, Sphfalx0053s0022, Sphfalx0088s0065, Sphfalx0132s0005, Sphfalx0138s0047, Sphfalx0035s0114, Sphfalx0199s0032, Sphfalx0006s0198, Sphfalx0007s0108, Sphfalx0102s0053, Sphfalx0032s0135,
Sphfalx0085s0015, Sphfalx0007s0069, Sphfalx0409s0002, Sphfalx0134s0039, Sphfalx0012s0238, Sphfalx0048s0060, Sphfalx0038s0086, Sphfalx0020s0219, Sphfalx0013s0171, Sphfalx0051s0074, Sphfalx0139s0037, Sphfalx0049s0046, Sphfalx0062s0099, Sphfalx0148s0012, Sphfalx0298s0002, Sphfalx0054s0105, Sphfalx0028s0171, Sphfalx0078s0077, Sphfalx0143s0015, Sphfalx0217s0002, Sphfalx0024s0107, Sphfalx0062s0011, Sphfalx0177s0028, Sphfalx0195s0025, Sphfalx0187s0017,
Sphfalx0038s0040, Sphfalx0095s0069, Sphfalx0007s0078, Sphfalx0065s0106, Sphfalx0025s0128, Sphfalx0017s0134, Sphfalx0213s0030, Sphfalx0007s0134, Sphfalx0028s0088, Sphfalx0030s0177, Sphfalx0012s0068, Sphfalx0092s0056, Sphfalx0060s0102, Sphfalx0002s0376, Sphfalx0005s0152, Sphfalx0024s0114, Sphfalx0075s0044, Sphfalx0028s0118, Sphfalx0013s0105, Sphfalx0004s0337, Sphfalx0169s0021, Sphfalx0149s0021, Sphfalx0002s0423, Sphfalx0007s0087, Sphfalx0178s0020,
Sphfalx0126s0039, Sphfalx0124s0025, Sphfalx0206s0013, Sphfalx0201s0008, Sphfalx0087s0080, Sphfalx0064s0052, Sphfalx0001s0020, Sphfalx0091s0074, Sphfalx0073s0034, Sphfalx0077s0082, Sphfalx0007s0127, Sphfalx0001s0230, Sphfalx0066s0005, Sphfalx0266s0014, Sphfalx0107s0040, Sphfalx0124s0008, Sphfalx0055s0092, Sphfalx0072s0026, Sphfalx0081s0062, Sphfalx0259s0020, Sphfalx0103s0037, Sphfalx0020s0254, Sphfalx0131s0011, Sphfalx0252s0002, Sphfalx0014s0096,
Sphfalx0007s0063, Sphfalx0221s0014, Sphfalx0002s0240, Sphfalx0027s0180, Sphfalx0031s0094, Sphfalx0001s0074, Sphfalx0055s0016, Sphfalx0015s0123, Sphfalx0006s0331, Sphfalx0129s0014, Sphfalx0005s0233, Sphfalx0007s0017, Sphfalx0087s0054, Sphfalx0046s0004, Sphfalx0138s0045, Sphfalx0052s0034, Sphfalx0000s0681, Sphfalx0215s0023, Sphfalx0032s0004, Sphfalx0062s0114, Sphfalx0054s0058, Sphfalx0005s0010, Sphfalx0057s0042, Sphfalx0102s0088, Sphfalx0329s0002,
Sphfalx0025s0070, Sphfalx0029s0158, Sphfalx0027s0034, Sphfalx0121s0056, Sphfalx0146s0058, Sphfalx0114s0015, Sphfalx0305s0002, Sphfalx0033s0169, Sphfalx0241s0006, Sphfalx0079s0106, Sphfalx0033s0183, Sphfalx0258s0008, Sphfalx0071s0023, Sphfalx0036s0006, Sphfalx0007s0232, Sphfalx0206s0002, Sphfalx0104s0021, Sphfalx0009s0026, Sphfalx0030s0031, Sphfalx0058s0082, Sphfalx0003s0346, Sphfalx0016s0256, Sphfalx0008s0175, Sphfalx0015s0244, Sphfalx0131s0043,
Sphfalx0167s0039, Sphfalx0297s0008, Sphfalx0040s0161, Sphfalx0131s0036, Sphfalx0238s0002, Sphfalx0233s0004, Sphfalx0149s0032, Sphfalx0024s0123, Sphfalx0059s0066, Sphfalx0002s0007, Sphfalx0000s0430, Sphfalx0008s0079, Sphfalx0022s0082, Sphfalx0181s0005, Sphfalx0045s0090, Sphfalx0027s0117, Sphfalx0037s0113, Sphfalx0001s0209, Sphfalx0016s0106, Sphfalx0030s0099, Sphfalx0260s0015, Sphfalx0024s0051, Sphfalx0032s0176, Sphfalx0429s0002, Sphfalx0040s0022,
Sphfalx0312s0006, Sphfalx0072s0090, Sphfalx0095s0018, Sphfalx0006s0394, Sphfalx0116s0019, Sphfalx0024s0179, Sphfalx0012s0105, Sphfalx0001s0240, Sphfalx0083s0018, Sphfalx0144s0035, Sphfalx0082s0036, Sphfalx0066s0004, Sphfalx0093s0060, Sphfalx0030s0129, Sphfalx0026s0067, Sphfalx0176s0027, Sphfalx0100s0035, Sphfalx0009s0187, Sphfalx0108s0052, Sphfalx0067s0015, Sphfalx0013s0094, Sphfalx0002s0277, Sphfalx0042s0032, Sphfalx0028s0091, Sphfalx0107s0018,
Sphfalx0046s0035, Sphfalx0276s0012, Sphfalx0043s0134, Sphfalx0103s0011, Sphfalx0001s0261, Sphfalx0119s0076, Sphfalx0026s0173, Sphfalx0007s0218, Sphfalx0008s0152, Sphfalx0084s0028, Sphfalx0037s0118, Sphfalx0033s0157, Sphfalx0071s0024, Sphfalx0148s0009, Sphfalx0029s0174, Sphfalx0024s0170, Sphfalx0028s0068, Sphfalx0211s0015, Sphfalx0043s0116, Sphfalx0009s0024, Sphfalx0207s0031, Sphfalx0063s0003, Sphfalx0051s0115, Sphfalx0057s0034, Sphfalx0149s0063,
Sphfalx0112s0065, Sphfalx0023s0012, Sphfalx0138s0010, Sphfalx0086s0006, Sphfalx0381s0003, Sphfalx0314s0003, Sphfalx0028s0026, Sphfalx0150s0034, Sphfalx0046s0034, Sphfalx0274s0003, Sphfalx0163s0033, Sphfalx0326s0007, Sphfalx0018s0143, Sphfalx0327s0010, Sphfalx0051s0099, Sphfalx0004s0370, Sphfalx0029s0049, Sphfalx0194s0008, Sphfalx0004s0246, Sphfalx0156s0053, Sphfalx0004s0131, Sphfalx0023s0004, Sphfalx0203s0020, Sphfalx0103s0036, Sphfalx0166s0006,
Sphfalx0187s0040, Sphfalx0229s0003, Sphfalx0003s0106, Sphfalx0123s0050, Sphfalx0055s0048, Sphfalx0396s0003, Sphfalx0171s0023, Sphfalx0004s0136, Sphfalx0398s0007, Sphfalx0088s0027, Sphfalx0173s0037, Sphfalx0151s0035, Sphfalx0003s0240, Sphfalx0013s0177, Sphfalx0102s0104, Sphfalx0149s0018, Sphfalx0020s0007, Sphfalx0009s0303, Sphfalx0001s0264, Sphfalx0146s0035, Sphfalx0006s0140, Sphfalx0088s0091, Sphfalx0162s0014, Sphfalx0020s0044, Sphfalx0048s0062,
Sphfalx0084s0048, Sphfalx0093s0057, Sphfalx0138s0016, Sphfalx0093s0038, Sphfalx0170s0039, Sphfalx0015s0129, Sphfalx0085s0002, Sphfalx0275s0012, Sphfalx0010s0031, Sphfalx0099s0046, Sphfalx0005s0134, Sphfalx0040s0183, Sphfalx0001s0191, Sphfalx0023s0045, Sphfalx0117s0002, Sphfalx0017s0097, Sphfalx0015s0259, Sphfalx0008s0073, Sphfalx0227s0017, Sphfalx0020s0129, Sphfalx0020s0166, Sphfalx0039s0063, Sphfalx0116s0020, Sphfalx0071s0070, Sphfalx0313s0005,
Sphfalx0207s0016, Sphfalx0177s0033, Sphfalx0059s0037, Sphfalx0003s0069, Sphfalx0110s0013, Sphfalx0163s0007, Sphfalx0108s0026, Sphfalx0020s0121, Sphfalx0130s0053, Sphfalx0021s0008, Sphfalx0005s0309, Sphfalx0085s0076, Sphfalx0081s0083, Sphfalx0032s0106, Sphfalx0133s0038, Sphfalx0012s0182, Sphfalx0010s0140, Sphfalx0052s0075, Sphfalx0014s0213, Sphfalx0082s0094, Sphfalx0004s0319, Sphfalx0322s0008, Sphfalx0050s0074, Sphfalx0142s0027, Sphfalx0109s0023,
Sphfalx0152s0019, Sphfalx0290s0004, Sphfalx0005s0064, Sphfalx0036s0028, Sphfalx0286s0012, Sphfalx0065s0056, Sphfalx0008s0194, Sphfalx0199s0029, Sphfalx0036s0026, Sphfalx0056s0014, Sphfalx0007s0163, Sphfalx0060s0017, Sphfalx0003s0223, Sphfalx0006s0182, Sphfalx0108s0020, Sphfalx0113s0091, Sphfalx0019s0103, Sphfalx0007s0190, Sphfalx0108s0062, Sphfalx0095s0037, Sphfalx0014s0034, Sphfalx0020s0145, Sphfalx0006s0239, Sphfalx0028s0170, Sphfalx0432s0002,
Sphfalx0175s0025, Sphfalx0034s0119, Sphfalx0000s0619, Sphfalx0090s0005, Sphfalx0298s0006, Sphfalx0234s0009, Sphfalx0176s0014, Sphfalx0000s0331, Sphfalx0330s0008, Sphfalx0027s0124, Sphfalx0075s0092, Sphfalx0120s0021, Sphfalx0005s0347, Sphfalx0067s0121, Sphfalx0005s0122, Sphfalx0066s0011, Sphfalx0221s0009, Sphfalx0167s0034, Sphfalx0123s0019, Sphfalx0002s0378, Sphfalx0169s0012, Sphfalx0048s0042, Sphfalx0143s0029, Sphfalx0027s0102, Sphfalx0204s0005,
Sphfalx0059s0042, Sphfalx0028s0193, Sphfalx0031s0044, Sphfalx0206s0014, Sphfalx0124s0051, Sphfalx0009s0283, Sphfalx0116s0010, Sphfalx0392s0005, Sphfalx0006s0236, Sphfalx0013s0121, Sphfalx0024s0173, Sphfalx0003s0158, Sphfalx0023s0127, Sphfalx0044s0054, Sphfalx0266s0012, Sphfalx0127s0021, Sphfalx0176s0015, Sphfalx0003s0151, Sphfalx0240s0004, Sphfalx0049s0027, Sphfalx0059s0095, Sphfalx0043s0077, Sphfalx0114s0005, Sphfalx0044s0102, Sphfalx0005s0029,
Sphfalx0025s0152, Sphfalx0215s0028, Sphfalx0035s0156, Sphfalx0047s0121, Sphfalx0064s0033, Sphfalx0005s0024, Sphfalx0038s0042, Sphfalx0033s0018, Sphfalx0168s0037, Sphfalx0096s0085, Sphfalx0051s0062, Sphfalx0179s0039, Sphfalx0007s0223, Sphfalx0189s0025, Sphfalx0199s0037, Sphfalx0192s0028, Sphfalx0015s0041, Sphfalx0074s0033, Sphfalx0085s0013, Sphfalx0021s0182, Sphfalx0153s0039, Sphfalx0096s0038, Sphfalx0114s0002, Sphfalx0081s0014, Sphfalx0077s0046,
Sphfalx0063s0008, Sphfalx0168s0038, Sphfalx0001s0194, Sphfalx0040s0098, Sphfalx0106s0061, Sphfalx0045s0070, Sphfalx0011s0214, Sphfalx0028s0099, Sphfalx0020s0205, Sphfalx0004s0088, Sphfalx0051s0077, Sphfalx0036s0143, Sphfalx0037s0130, Sphfalx0000s0247, Sphfalx0022s0160, Sphfalx0137s0056, Sphfalx0043s0113, Sphfalx0069s0023, Sphfalx0027s0181, Sphfalx0009s0316, Sphfalx0009s0150, Sphfalx0001s0091, Sphfalx0031s0048, Sphfalx0418s0006, Sphfalx0028s0119,
Sphfalx0080s0020, Sphfalx0051s0027, Sphfalx0330s0009, Sphfalx0079s0030, Sphfalx0402s0001, Sphfalx0005s0167, Sphfalx0005s0147, Sphfalx0144s0030, Sphfalx0008s0163, Sphfalx0140s0012, Sphfalx0021s0024, Sphfalx0024s0005, Sphfalx0386s0001, Sphfalx0281s0021, Sphfalx0093s0019, Sphfalx0086s0018, Sphfalx0136s0020, Sphfalx0113s0034, Sphfalx0150s0022, Sphfalx0164s0034, Sphfalx0080s0073, Sphfalx0001s0250, Sphfalx0008s0183, Sphfalx0000s0637, Sphfalx0264s0020,
Sphfalx0066s0041, Sphfalx0025s0176, Sphfalx0020s0015, Sphfalx0128s0026, Sphfalx0116s0037, Sphfalx0426s0001, Sphfalx0190s0029, Sphfalx0181s0036, Sphfalx0032s0165, Sphfalx0042s0083, Sphfalx0151s0042, Sphfalx0060s0001, Sphfalx0357s0004, Sphfalx0080s0059, Sphfalx0073s0024, Sphfalx0195s0037, Sphfalx0185s0014, Sphfalx0047s0064, Sphfalx0233s0011, Sphfalx0021s0021, Sphfalx0029s0165, Sphfalx0040s0140, Sphfalx0222s0022, Sphfalx0061s0008, Sphfalx0072s0033,
Sphfalx0039s0014, Sphfalx0070s0077, Sphfalx0056s0109, Sphfalx0028s0180, Sphfalx0091s0090, Sphfalx0081s0053, Sphfalx0002s0197, Sphfalx0162s0050, Sphfalx0035s0090, Sphfalx0198s0012, Sphfalx0035s0038, Sphfalx0039s0083, Sphfalx0152s0047, Sphfalx0027s0190, Sphfalx0181s0033, Sphfalx0003s0258, Sphfalx0235s0011, Sphfalx0316s0004, Sphfalx0125s0031, Sphfalx0004s0163, Sphfalx0113s0041, Sphfalx0016s0069, Sphfalx0179s0040, Sphfalx0030s0130, Sphfalx0264s0016,
Sphfalx0006s0177, Sphfalx0005s0057, Sphfalx0064s0077, Sphfalx0010s0202, Sphfalx0262s0013, Sphfalx0067s0030, Sphfalx0156s0050, Sphfalx0036s0071, Sphfalx0079s0076, Sphfalx0074s0022, Sphfalx0008s0047, Sphfalx0302s0002, Sphfalx0037s0139, Sphfalx0159s0006, Sphfalx0075s0070, Sphfalx0248s0005, Sphfalx0124s0048, Sphfalx0345s0009, Sphfalx0020s0128, Sphfalx0087s0069, Sphfalx0116s0022, Sphfalx0072s0027, Sphfalx0040s0174, Sphfalx0022s0043, Sphfalx0551s0001,
Sphfalx0005s0160, Sphfalx0002s0288, Sphfalx0007s0270, Sphfalx0045s0055, Sphfalx0059s0086, Sphfalx0104s0094, Sphfalx0145s0009, Sphfalx0024s0068, Sphfalx0009s0302, Sphfalx0100s0021, Sphfalx0000s0481, Sphfalx0070s0089, Sphfalx0000s0220, Sphfalx0021s0110, Sphfalx0040s0187, Sphfalx0384s0004, Sphfalx0271s0014, Sphfalx0068s0040, Sphfalx0229s0007, Sphfalx0205s0031, Sphfalx0017s0218, Sphfalx0010s0183, Sphfalx0015s0117, Sphfalx0024s0044, Sphfalx0047s0117,
Sphfalx0101s0072, Sphfalx0043s0038, Sphfalx0044s0051, Sphfalx0008s0096, Sphfalx0148s0020, Sphfalx0156s0026, Sphfalx0004s0282, Sphfalx0016s0208, Sphfalx0030s0013, Sphfalx0147s0016, Sphfalx0064s0059, Sphfalx0040s0053, Sphfalx0154s0027, Sphfalx0053s0141, Sphfalx0011s0026, Sphfalx0041s0032, Sphfalx0094s0040, Sphfalx0000s0277, Sphfalx0048s0032, Sphfalx0027s0051, Sphfalx0269s0010, Sphfalx0182s0017, Sphfalx0084s0050, Sphfalx0094s0041, Sphfalx0130s0054,
Sphfalx0018s0102, Sphfalx0002s0342, Sphfalx0011s0046, Sphfalx0098s0034, Sphfalx0001s0032, Sphfalx0141s0065, Sphfalx0108s0045, Sphfalx0125s0027, Sphfalx0001s0310, Sphfalx0213s0036, Sphfalx0152s0052, Sphfalx0285s0012, Sphfalx0055s0115, Sphfalx0085s0036, Sphfalx0131s0046, Sphfalx0183s0007, Sphfalx0089s0066, Sphfalx0170s0031, Sphfalx0014s0171, Sphfalx0001s0266, Sphfalx0344s0003, Sphfalx0058s0080, Sphfalx0168s0011, Sphfalx0012s0030, Sphfalx0013s0256,
Sphfalx0039s0148, Sphfalx0016s0111, Sphfalx0004s0162, Sphfalx0000s0573, Sphfalx0086s0036, Sphfalx0274s0009, Sphfalx0100s0015, Sphfalx0056s0029, Sphfalx0007s0028, Sphfalx0002s0391, Sphfalx0086s0064, Sphfalx0107s0041, Sphfalx0002s0362, Sphfalx0105s0007, Sphfalx0173s0026, Sphfalx0211s0002, Sphfalx0015s0093, Sphfalx0020s0016, Sphfalx0040s0077, Sphfalx0271s0028, Sphfalx0112s0026, Sphfalx0154s0010, Sphfalx0100s0069, Sphfalx0237s0009, Sphfalx0489s0001,
Sphfalx0010s0133, Sphfalx0013s0248, Sphfalx0133s0039, Sphfalx0008s0253, Sphfalx0022s0068, Sphfalx0089s0042, Sphfalx0076s0067, Sphfalx0172s0018, Sphfalx0181s0007, Sphfalx0006s0020, Sphfalx0170s0023, Sphfalx0325s0010, Sphfalx0014s0218, Sphfalx0035s0085, Sphfalx0095s0055, Sphfalx0203s0019, Sphfalx0195s0019, Sphfalx0129s0025, Sphfalx0001s0403, Sphfalx0197s0025, Sphfalx0344s0002, Sphfalx0106s0069, Sphfalx0001s0078, Sphfalx0000s0176, Sphfalx0194s0020,
Sphfalx0068s0037, Sphfalx0000s0298, Sphfalx0027s0100, Sphfalx0018s0030, Sphfalx0014s0109, Sphfalx0135s0043, Sphfalx0017s0076, Sphfalx0383s0006, Sphfalx0156s0036, Sphfalx0003s0193, Sphfalx0006s0124, Sphfalx0207s0015, Sphfalx0040s0163, Sphfalx0142s0043, Sphfalx0012s0178, Sphfalx0044s0103, Sphfalx0087s0014, Sphfalx0012s0175, Sphfalx0217s0018, Sphfalx0082s0063, Sphfalx0008s0075, Sphfalx0092s0002, Sphfalx0065s0076, Sphfalx0197s0017, Sphfalx0107s0062,
Sphfalx0000s0469, Sphfalx0017s0151, Sphfalx0409s0001, Sphfalx0143s0003, Sphfalx0071s0066, Sphfalx0042s0036, Sphfalx0310s0004, Sphfalx0014s0062, Sphfalx0023s0062, Sphfalx0145s0037, Sphfalx0002s0363, Sphfalx0015s0148, Sphfalx0040s0045, Sphfalx0038s0156, Sphfalx0058s0040, Sphfalx0032s0173, Sphfalx0055s0051, Sphfalx0024s0117, Sphfalx0006s0019, Sphfalx0003s0324, Sphfalx0336s0002, Sphfalx0207s0022, Sphfalx0307s0007, Sphfalx0060s0072, Sphfalx0005s0039,
Sphfalx0198s0004, Sphfalx0278s0017, Sphfalx0005s0278, Sphfalx0029s0147, Sphfalx0010s0208, Sphfalx0009s0273, Sphfalx0281s0009, Sphfalx0119s0016, Sphfalx0215s0021, Sphfalx0279s0012, Sphfalx0214s0005, Sphfalx0113s0038, Sphfalx0040s0139, Sphfalx0003s0022, Sphfalx0031s0015, Sphfalx0046s0025, Sphfalx0390s0003, Sphfalx0035s0032, Sphfalx0223s0018, Sphfalx0026s0132, Sphfalx0002s0319, Sphfalx0017s0095, Sphfalx0042s0161, Sphfalx0158s0006, Sphfalx0015s0260,
Sphfalx0051s0026, Sphfalx0014s0032, Sphfalx0181s0008, Sphfalx0012s0037, Sphfalx0211s0020, Sphfalx0115s0021, Sphfalx0012s0232, Sphfalx0126s0036, Sphfalx0266s0002, Sphfalx0000s0353, Sphfalx0295s0005, Sphfalx0021s0186, Sphfalx0088s0039, Sphfalx0033s0121, Sphfalx0065s0062, Sphfalx0411s0003, Sphfalx0082s0039, Sphfalx0178s0014, Sphfalx0146s0038, Sphfalx0014s0235, Sphfalx0399s0001, Sphfalx0422s0006, Sphfalx0346s0002, Sphfalx0001s0130, Sphfalx0011s0124,
Sphfalx0104s0003, Sphfalx0341s0014, Sphfalx0000s0672, Sphfalx0070s0009, Sphfalx0025s0151, Sphfalx0418s0001, Sphfalx0223s0027, Sphfalx0033s0077, Sphfalx0003s0196, Sphfalx0099s0013, Sphfalx0258s0001, Sphfalx0000s0349, Sphfalx0377s0006, Sphfalx0009s0218, Sphfalx0293s0001, Sphfalx0165s0004, Sphfalx0001s0064, Sphfalx0001s0092, Sphfalx0010s0185, Sphfalx0014s0132, Sphfalx0116s0021, Sphfalx0043s0006, Sphfalx0136s0009, Sphfalx0013s0229, Sphfalx0221s0006,
Sphfalx0017s0159, Sphfalx0264s0015, Sphfalx0012s0207, Sphfalx0024s0002, Sphfalx0003s0091, Sphfalx0154s0026, Sphfalx0031s0082, Sphfalx0040s0165, Sphfalx0003s0065, Sphfalx0039s0146, Sphfalx0077s0045, Sphfalx0063s0031, Sphfalx0002s0027, Sphfalx0002s0177, Sphfalx0114s0033, Sphfalx0108s0014, Sphfalx0013s0109, Sphfalx0010s0129, Sphfalx0180s0032, Sphfalx0032s0137, Sphfalx0086s0031, Sphfalx0220s0002, Sphfalx0025s0061, Sphfalx0006s0367, Sphfalx0108s0051,
Sphfalx0026s0002, Sphfalx0034s0178, Sphfalx0052s0059, Sphfalx0025s0077, Sphfalx0031s0032, Sphfalx0074s0055, Sphfalx0061s0097, Sphfalx0179s0008, Sphfalx0060s0066, Sphfalx0213s0027, Sphfalx0453s0003, Sphfalx0074s0048, Sphfalx0322s0013, Sphfalx0028s0024, Sphfalx0017s0024, Sphfalx0217s0020, Sphfalx0044s0045, Sphfalx0030s0111, Sphfalx0048s0018, Sphfalx0206s0009, Sphfalx0354s0005, Sphfalx0065s0094, Sphfalx0293s0012, Sphfalx0379s0003, Sphfalx0000s0328,
Sphfalx0213s0024
